D-alanine biosynthesis in Caproiciproducens galactitolivorans

Class: Amino-acid biosynthesis. Proteins placed by automatic annotation (unreviewed entries).

Sub-pathway: D-alanine from L-alanine
Step 1 of 1: alanine racemase (EC 5.1.1.1). Genes: alr (CAGA_08420, A0A4Z0YE32)
  L-alanine = D-alanine [RHEA:20249]
